Glycolysis in Sinocyclocheilus grahami

Class: Carbohydrate degradation. Proteins placed by automatic annotation (unreviewed entries).

Sub-pathway: D-glyceraldehyde 3-phosphate and glycerone phosphate from D-glucose
Step 1 of 4: hexokinase (EC 2.7.1.1); glucokinase (EC 2.7.1.2). Genes: LOC107576813 (A0A672L0F2), LOC107563061 (A0A672NEB1), LOC107601780 (A0A672SPT5)
  D-glucose + ATP = D-glucose 6-phosphate + ADP + H(+) [RHEA:17825]
  a D-hexose + ATP = a D-hexose 6-phosphate + ADP + H(+) [RHEA:22740]
Step 1 of 4: hexokinase (EC 2.7.1.1); glucokinase (EC 2.7.1.2). Genes: LOC107563061 (A0A672N8T1), hk2 (A0A672R6R6), LOC107601832 (A0A672SQV5)
  D-glucose + ATP = D-glucose 6-phosphate + ADP + H(+) [RHEA:17825]
  a D-hexose + ATP = a D-hexose 6-phosphate + ADP + H(+) [RHEA:22740]
  D-fructose + ATP = D-fructose 6-phosphate + ADP + H(+) [RHEA:16125]
Step 1 of 4: hexokinase (EC 2.7.1.1); glucokinase (EC 2.7.1.2); mannokinase (EC 2.7.1.7). Genes: LOC107554418 (A0A672MNV3), LOC107550933 (A0A672TD00)
  D-glucose + ATP = D-glucose 6-phosphate + ADP + H(+) [RHEA:17825]
  a D-hexose + ATP = a D-hexose 6-phosphate + ADP + H(+) [RHEA:22740]
  D-fructose + ATP = D-fructose 6-phosphate + ADP + H(+) [RHEA:16125]
  D-mannose + ATP = D-mannose 6-phosphate + ADP + H(+) [RHEA:11028]
Step 2 of 4: glucose-6-phosphate isomerase (EC 5.3.1.9). Genes: gpi (A0A672KSP1), LOC107555683 (A0A672QBK4), pgi (A0A672S617)
  alpha-D-glucose 6-phosphate = beta-D-fructose 6-phosphate [RHEA:11816]
Step 3 of 4: 6-phosphofructokinase (EC 2.7.1.11). Genes: LOC107557568 (A0A672K7Y4), LOC107578223 (A0A672K9E1), LOC107578893 (A0A672K9Q5), ENSSGRG00000006966.1 (A0A672KLD9), LOC107571503 (A0A672KWR8), LOC107582696 (A0A672N7P9), LOC107564759 (A0A672NIY0), LOC107572986 (A0A672NQJ4), LOC107563631 (A0A672PDJ9), pfkp (A0A672PQL9), ENSSGRG00000032565.1 (A0A672Q1N9), pfkla (A0A672QT98), pfkmb (A0A672SVV5)
  beta-D-fructose 6-phosphate + ATP = beta-D-fructose 1,6-bisphosphate + ADP + H(+) [RHEA:16109]
Step 4 of 4: fructose-bisphosphate aldolase (EC 4.1.2.13). Genes: LOC107588335 (A0A672JVA0), ENSSGRG00000005224.1 (A0A672K8Z1), aldoca (A0A672LJV4), aldob (A0A672MP56), LOC107581735 (A0A672NI84), aldoab (A0A672NMU5), pigs (A0A672RPA7), ENSSGRG00000045734.1 (A0A672RPC6), LOC107587231 (A0A672T5S1)
  beta-D-fructose 1,6-bisphosphate = D-glyceraldehyde 3-phosphate + dihydroxyacetone phosphate [RHEA:14729]

Sub-pathway: D-glyceraldehyde 3-phosphate from glycerone phosphate
Step 1 of 1: triose-phosphate isomerase (EC 5.3.1.1); methylglyoxal synthase (EC 4.2.3.3). Genes: tpi1b (A0A672LW94), LOC107563024 (A0A672MPT6), ENSSGRG00000024010.1 (A0A672N0R0), LOC107549875 (A0A672ST34)
  D-glyceraldehyde 3-phosphate = dihydroxyacetone phosphate [RHEA:18585]
  dihydroxyacetone phosphate = methylglyoxal + phosphate [RHEA:17937]

Sub-pathway: pyruvate from D-glyceraldehyde 3-phosphate
Step 1 of 5: glyceraldehyde-3-phosphate dehydrogenase (phosphorylating) (EC 1.2.1.12); glyceraldehyde-3-phosphate dehydrogenase (NAD(P)(+)) (phosphorylating) (EC 1.2.1.59). Genes: LOC107577408 (A0A672KJU1), gapdhs (A0A672T108)
  D-glyceraldehyde 3-phosphate + phosphate + NAD(+) = (2R)-3-phospho-glyceroyl phosphate + NADH + H(+) [RHEA:10300]
Step 1 of 5: glyceraldehyde-3-phosphate dehydrogenase (phosphorylating) (EC 1.2.1.12); glyceraldehyde-3-phosphate dehydrogenase (NAD(P)(+)) (phosphorylating) (EC 1.2.1.59). Genes: gapdh (A0A672PE74), LOC107550818 (A0A672TA50)
  D-glyceraldehyde 3-phosphate + phosphate + NAD(+) = (2R)-3-phospho-glyceroyl phosphate + NADH + H(+) [RHEA:10300]
  S-nitroso-L-cysteinyl-[GAPDH] + L-cysteinyl-[protein] = L-cysteinyl-[GAPDH] + S-nitroso-L-cysteinyl-[protein] [RHEA:66684]
Step 2 of 5: phosphoglycerate kinase (EC 2.7.2.3). Genes: LOC107578280 (A0A672KG33), pgk1 (A0A672T3G2)
  (2R)-3-phosphoglycerate + ATP = (2R)-3-phospho-glyceroyl phosphate + ADP [RHEA:14801]
Step 4 of 5: phosphopyruvate hydratase (EC 4.2.1.11). Genes: eno3 (A0A672K8B6), eno1a (A0A672KL27), LOC107593367 (A0A672KYS5), LOC107583639 (A0A672R3R2), LOC107553109 (A0A672S436)
  (2R)-2-phosphoglycerate = phosphoenolpyruvate + H2O [RHEA:10164]
Step 5 of 5: pyruvate kinase (EC 2.7.1.40). Genes: LOC107598826 (A0A672LIE7), pklr (A0A672LW81), LOC107553360 (A0A672N9J2), LOC107573699 (A0A672RRZ1), pkma (A0A672S3R8)
  pyruvate + ATP = phosphoenolpyruvate + ADP + H(+) [RHEA:18157]

Not placed at a step:
Other members. Genes: ENSSGRG00000001915.1 (A0A672JYB6), ENSSGRG00000019985.1 (A0A672MEW2), LOC107563022 (A0A672MNQ7), aldob (A0A672MRM1), LOC107584483 (A0A672P3A1), LOC107568188 (A0A672PJF9), ENSSGRG00000046718.1 (A0A672RVX9), LOC107549876 (A0A672SUG6)
